Pathway: Pyrimidine metabolism - Brevibacillus choshinensis
KEGG pathway bchs00240
Organism: Brevibacillus choshinensis (Prokaryotes > Bacteria > Bacilli > Brevibacillus)
The steps and any description are KEGG's general ones. This genome's genes are matched to them by orthology.
Only part of this genome's gene assignments is listed here.
Class: Metabolism > Nucleotide metabolism

Pyrimidine degradation, uracil => beta-alanine, thymine => 3-aminoisobutanoate (module M00046, complete in this genome)
Step 1: Uracil <=> 5,6-Dihydrouracil. 5,6-Dihydrouracil + NAD+ <=> Uracil + NADH + H+ (R00977, EC 1.3.1.1). Catalysed by dihydropyrimidine dehydrogenase (NAD+) subunit PreT: JNE38_16920; dihydropyrimidine dehydrogenase (NAD+) subunit PreA: preA (JNE38_16915).
Step 2: 5,6-Dihydrouracil <=> 3-Ureidopropionate. 5,6-Dihydrouracil + H2O <=> 3-Ureidopropionate (R02269, EC 3.5.2.2). Catalysed by dihydropyrimidinase: hydA (JNE38_16910).
Step 3: 3-Ureidopropionate => beta-Alanine. 3-Ureidopropionate + H2O <=> beta-Alanine + CO2 + Ammonia (R00905, EC 3.5.1.6). Catalysed by beta-ureidopropionase: JNE38_16905; beta-ureidopropionase / N-carbamoyl-L-amino-acid hydrolase: JNE38_07115, JNE38_13250, JNE38_14380, JNE38_14950.
Step 4: New starting compound: Thymine <=> (R)-5,6-Dihydrothymine. (R)-5,6-Dihydrothymine + NAD+ <=> Thymine + NADH + H+ (R11026, EC 1.3.1.1). Catalysed by dihydropyrimidine dehydrogenase (NAD+) subunit PreT: JNE38_16920; dihydropyrimidine dehydrogenase (NAD+) subunit PreA: preA.
Step 5: (R)-5,6-Dihydrothymine <=> (R)-3-Ureidoisobutyrate. (R)-5,6-Dihydrothymine + H2O <=> (R)-3-Ureidoisobutyrate (R03055, EC 3.5.2.2). Catalysed by dihydropyrimidinase: hydA.
Step 6: (R)-3-Ureidoisobutyrate => (R)-3-Amino-2-methylpropanoate. (R)-3-Ureidoisobutyrate + H2O <=> (R)-3-Amino-2-methylpropanoate + CO2 + Ammonia (R04666, EC 3.5.1.6). Catalysed by beta-ureidopropionase: JNE38_16905; beta-ureidopropionase / N-carbamoyl-L-amino-acid hydrolase: JNE38_07115, JNE38_13250, JNE38_14380, JNE38_14950.

Pyrimidine deoxyribonucleotide biosynthesis, UDP => dTTP (module M00938, complete in this genome)
Step 1: UDP => dUDP. dUDP + Thioredoxin disulfide + H2O <=> Thioredoxin + UDP (R02018, EC 1.17.4.1). Catalysed by ribonucleoside-diphosphate reductase alpha chain: nrdE (JNE38_15795); ribonucleoside-diphosphate reductase beta chain: JNE38_08915, nrdF (JNE38_15790).
Step 2: dUDP <=> dUTP. ATP + dUDP <=> ADP + dUTP (R02331, EC 2.7.4.6). Catalysed by nucleoside-diphosphate kinase: ndk (JNE38_12770).
Step 3: dUTP => dUMP. dUTP + H2O <=> dUMP + Diphosphate (R02100, EC 3.6.1.23). Catalysed by dUTP diphosphatase: dut (JNE38_13160).
Step 4: dUMP => dTMP. dUMP + 5,10-Methylenetetrahydrofolate <=> Dihydrofolate + dTMP (R02101, EC 2.1.1.45). Catalysed by thymidylate synthase: JNE38_22940.
Step 5: dTMP => dTDP. ATP + dTMP <=> ADP + dTDP (R02094, EC 2.7.4.9). Catalysed by dTMP kinase: JNE38_00595.
Step 6: dTDP <=> dTTP. ATP + dTDP <=> ADP + dTTP (R02093, EC 2.7.4.6). Catalysed by nucleoside-diphosphate kinase: ndk.

Pyrimidine ribonucleotide biosynthesis, UMP => UDP/UTP,CDP/CTP (module M00052, complete in this genome)
Step 1: UMP <=> UDP. ATP + UMP <=> ADP + UDP (R00158, EC 2.7.4.22). Catalysed by uridylate kinase: JNE38_17760, pyrH (JNE38_26950).
Step 2: UDP <=> UTP. ATP + UDP <=> ADP + UTP (R00156, EC 2.7.4.6). Catalysed by nucleoside-diphosphate kinase: ndk.
Step 3: UTP => CTP. ATP + UTP + Ammonia <=> ADP + Orthophosphate + CTP (R00571, EC 6.3.4.2). Catalysed by CTP synthase: JNE38_28970. Alternatively: ATP + UTP + L-Glutamine + H2O <=> ADP + Orthophosphate + CTP + L-Glutamate (R00573, EC 6.3.4.2). Catalysed by CTP synthase: JNE38_28970.
Step 4: CTP <=> CDP. ATP + CDP <=> ADP + CTP (R00570, EC 2.7.4.6). Catalysed by nucleoside-diphosphate kinase: ndk.

Deoxyribonucleotide biosynthesis, ADP/GDP/CDP/UDP => dATP/dGTP/dCTP/dUTP (module M00053, complete in this genome)
Step 1: ADP => dADP. dADP + Thioredoxin disulfide + H2O <=> Thioredoxin + ADP (R02017, EC 1.17.4.1). Catalysed by ribonucleoside-diphosphate reductase alpha chain: nrdE; ribonucleoside-diphosphate reductase beta chain: JNE38_08915, nrdF.
Step 2: dADP => dATP. ATP + dADP <=> ADP + dATP (R01137, EC 2.7.4.6). Catalysed by nucleoside-diphosphate kinase: ndk.
Step 3: New starting compound: GDP => dGDP. dGDP + Thioredoxin disulfide + H2O <=> GDP + Thioredoxin (R02019, EC 1.17.4.1). Catalysed by ribonucleoside-diphosphate reductase alpha chain: nrdE; ribonucleoside-diphosphate reductase beta chain: JNE38_08915, nrdF.
Step 4: dGDP => dGTP. ATP + dGDP <=> ADP + dGTP (R01857, EC 2.7.4.6). Catalysed by nucleoside-diphosphate kinase: ndk.
Step 5: New starting compound: CDP => dCDP. dCDP + Thioredoxin disulfide + H2O <=> Thioredoxin + CDP (R02024, EC 1.17.4.1). Catalysed by ribonucleoside-diphosphate reductase alpha chain: nrdE; ribonucleoside-diphosphate reductase beta chain: JNE38_08915, nrdF.
Step 6: dCDP <=> dCTP. ATP + dCDP <=> ADP + dCTP (R02326, EC 2.7.4.6). Catalysed by nucleoside-diphosphate kinase: ndk.
Step 7: New starting compound: UDP => dUDP. Reaction R02018 (nrdE, JNE38_08915, nrdF), as in step 1 of module M00938.
Step 8: dUDP <=> dUTP. Reaction R02331 (ndk), as in step 2 of module M00938.

De novo pyrimidine biosynthesis, glutamine (+ PRPP) => UMP (module M00051, partly present)
Step 1: L-Glutamine => Carbamoyl phosphate. 2 ATP + L-Glutamine + HCO3- + H2O <=> 2 ADP + Orthophosphate + L-Glutamate + Carbamoyl phosphate (R00575, EC 6.3.5.5). Catalysed by carbamoyl-phosphate synthase large subunit: carB (JNE38_19145), carB (JNE38_28230); carbamoyl-phosphate synthase small subunit: carA (JNE38_19150), JNE38_28235.
Step 2: Carbamoyl phosphate => N-Carbamoyl-L-aspartate. Carbamoyl phosphate + L-Aspartate <=> Orthophosphate + N-Carbamoyl-L-aspartate (R01397, EC 2.1.3.2). Catalysed by aspartate carbamoyltransferase catalytic subunit: JNE38_19160.
Step 3: N-Carbamoyl-L-aspartate <=> (S)-Dihydroorotate. (S)-Dihydroorotate + H2O <=> N-Carbamoyl-L-aspartate (R01993, EC 3.5.2.3). Catalysed by dihydroorotase: JNE38_19155.
Step 4: (S)-Dihydroorotate <=> Orotate. (S)-Dihydroorotate + Quinone <=> Orotate + Hydroquinone (R01868, EC 1.3.5.2). Catalysed by dihydroorotate dehydrogenase: JNE38_26775. Alternatively: (S)-Dihydroorotate + NAD+ <=> Orotate + H+ + NADH (R01869, EC 1.3.1.14). Catalysed by dihydroorotate dehydrogenase (NAD+) catalytic subunit: JNE38_19110.
Step 5: Orotate + 5-Phospho-alpha-D-ribose 1-diphosphate <=> Orotidine 5'-phosphate. Orotidine 5'-phosphate + Diphosphate <=> Orotate + 5-Phospho-alpha-D-ribose 1-diphosphate (R01870, EC 2.4.2.10). Catalysed by orotate phosphoribosyltransferase: JNE38_19135.
Step 6: Orotidine 5'-phosphate => UMP. Orotidine 5'-phosphate <=> UMP + CO2 (R00965, EC 4.1.1.23). Catalysed by orotidine-5'-phosphate decarboxylase: pyrF (JNE38_19140).

Further reactions
  Uracil => UMP. UMP + Diphosphate <=> Uracil + 5-Phospho-alpha-D-ribose 1-diphosphate (R00966, EC 2.4.2.9). Catalysed by uracil phosphoribosyltransferase: upp (JNE38_28825); pyrimidine operon attenuation protein / uracil phosphoribosyltransferase: pyrR (JNE38_19170).
  UMP => Uridine. UMP + H2O <=> Uridine + Orthophosphate (R00963, EC 3.1.3.5). Catalysed by 5'-nucleotidase: JNE38_26005; 5'/3'-nucleotidase: surE (JNE38_20995); 2',3'-cyclic-nucleotide 2'-phosphodiesterase / 3'-nucleotidase / 5'-nucleotidase: JNE38_15025; 5'-nucleotidase / UDP-sugar diphosphatase: JNE38_09745.
  Uridine => UMP. ATP + Uridine <=> ADP + UMP (R00964, EC 2.7.1.48). Catalysed by uridine kinase: udk (JNE38_10270).
  Uracil <=> Pseudouridine 5'-phosphate. Uracil + D-Ribose 5-phosphate <=> Pseudouridine 5'-phosphate + H2O (R01055, EC 4.2.1.70). Catalysed by pseudouridylate synthase: JNE38_02170.
  Uridine => UMP. UTP + Uridine <=> UDP + UMP (R00967). Catalysed by uridine kinase: udk.
  Uridine => UMP. GTP + Uridine <=> GDP + UMP (R00968, EC 2.7.1.48). Catalysed by uridine kinase: udk.
  Uridine => UMP. ITP + Uridine <=> IDP + UMP (R00970). Catalysed by uridine kinase: udk.
  Uridine <=> Uracil. Uridine + Orthophosphate <=> Uracil + alpha-D-Ribose 1-phosphate (R01876, EC 2.4.2.2, 2.4.2.3). Catalysed by pyrimidine-nucleoside phosphorylase: JNE38_12340; uridine phosphorylase: JNE38_29305.
  Uridine => UMP. dGTP + Uridine <=> dGDP + UMP (R01880). Catalysed by uridine kinase: udk.
  Uridine => UMP. dTTP + Uridine <=> dTDP + UMP (R02097). Catalysed by uridine kinase: udk.
  Uridine => UMP. dCTP + Uridine <=> dCDP + UMP (R02327). Catalysed by uridine kinase: udk.
  Uridine => UMP. dUTP + Uridine <=> dUDP + UMP (R02332). Catalysed by uridine kinase: udk.
  dUMP => dUDP. ATP + dUMP <=> ADP + dUDP (R02098, EC 2.7.4.9). Catalysed by dTMP kinase: JNE38_00595.
  dUMP => Deoxyuridine. dUMP + H2O <=> Deoxyuridine + Orthophosphate (R02102, EC 3.1.3.5). Catalysed by 5'-nucleotidase: JNE38_26005; 5'/3'-nucleotidase: surE; 2',3'-cyclic-nucleotide 2'-phosphodiesterase / 3'-nucleotidase / 5'-nucleotidase: JNE38_15025; 5'-nucleotidase / UDP-sugar diphosphatase: JNE38_09745.
  Deoxyuridine => dUMP. ATP + Deoxyuridine <=> ADP + dUMP (R02099, EC 2.7.1.21). Catalysed by thymidine kinase: JNE38_28915.
  Deoxyuridine <=> Uracil. Deoxyuridine + Orthophosphate <=> Uracil + 2-Deoxy-D-ribose 1-phosphate (R02484, EC 2.4.2.2, 2.4.2.3). Catalysed by pyrimidine-nucleoside phosphorylase: JNE38_12340; uridine phosphorylase: JNE38_29305.
  dTMP => Thymidine. dTMP + H2O <=> Thymidine + Orthophosphate (R01569, EC 3.1.3.5). Catalysed by 5'-nucleotidase: JNE38_26005; 5'/3'-nucleotidase: surE; 2',3'-cyclic-nucleotide 2'-phosphodiesterase / 3'-nucleotidase / 5'-nucleotidase: JNE38_15025; 5'-nucleotidase / UDP-sugar diphosphatase: JNE38_09745.
  Thymidine => dTMP. ATP + Thymidine <=> ADP + dTMP (R01567, EC 2.7.1.21). Catalysed by thymidine kinase: JNE38_28915.
  Thymidine <=> Thymine + 2-Deoxy-D-ribose 1-phosphate. Thymidine + Orthophosphate <=> Thymine + 2-Deoxy-D-ribose 1-phosphate (R01570, EC 2.4.2.2). Catalysed by pyrimidine-nucleoside phosphorylase: JNE38_12340.
  dTTP => dTMP. dTTP + H2O <=> dTMP + Diphosphate (R11323, EC 3.6.1.-). Catalysed by nucleoside triphosphate pyrophosphatase: maf (JNE38_09850).
  UTP => UMP. UTP + H2O <=> UMP + Diphosphate (R00662, EC 3.6.1.-). Catalysed by nucleoside triphosphate pyrophosphatase: maf.
  CTP => CMP. CTP + H2O <=> CMP + Diphosphate (R00515, EC 3.6.1.-). Catalysed by nucleoside triphosphate pyrophosphatase: maf.
  Cytosine <=> Cytidine. Cytidine + Orthophosphate <=> Cytosine + alpha-D-Ribose 1-phosphate (R02296, EC 2.4.2.2). Catalysed by pyrimidine-nucleoside phosphorylase: JNE38_12340.
  Cytidine => CMP. ATP + Cytidine <=> ADP + CMP (R00513, EC 2.7.1.48). Catalysed by uridine kinase: udk.
  CMP => Cytidine. CMP + H2O <=> Cytidine + Orthophosphate (R00511, EC 3.1.3.5). Catalysed by 5'-nucleotidase: JNE38_26005; 5'/3'-nucleotidase: surE; 2',3'-cyclic-nucleotide 2'-phosphodiesterase / 3'-nucleotidase / 5'-nucleotidase: JNE38_15025; 5'-nucleotidase / UDP-sugar diphosphatase: JNE38_09745.
  Cytidine => CMP. UTP + Cytidine <=> UDP + CMP (R00516). Catalysed by uridine kinase: udk.
  CMP <=> CDP. ATP + CMP <=> ADP + CDP (R00512, EC 2.7.4.25). Catalysed by CMP/dCMP kinase: JNE38_12625.
  dCMP => Deoxycytidine. dCMP + H2O <=> Deoxycytidine + Orthophosphate (R01664, EC 3.1.3.5). Catalysed by 5'-nucleotidase: JNE38_26005; 5'/3'-nucleotidase: surE; 2',3'-cyclic-nucleotide 2'-phosphodiesterase / 3'-nucleotidase / 5'-nucleotidase: JNE38_15025; 5'-nucleotidase / UDP-sugar diphosphatase: JNE38_09745.
  Deoxycytidine => dCMP. ATP + Deoxycytidine <=> ADP + dCMP (R01666, EC 2.7.1.74). Catalysed by deoxyadenosine/deoxycytidine kinase: JNE38_11280.
  dCMP <=> dCDP. ATP + dCMP <=> ADP + dCDP (R01665, EC 2.7.4.25). Catalysed by CMP/dCMP kinase: JNE38_12625.
  2'-Deoxy-5-hydroxymethylcytidine-5'-diphosphate => 2'-Deoxy-5-hydroxymethylcytidine-5'-triphosphate. 2'-Deoxy-5-hydroxymethylcytidine-5'-diphosphate + ATP <=> 2'-Deoxy-5-hydroxymethylcytidine-5'-triphosphate + ADP (R00139, EC 2.7.4.6). Catalysed by nucleoside-diphosphate kinase: ndk.
  Deoxycytidine => Deoxyuridine. Deoxycytidine + H2O <=> Deoxyuridine + Ammonia (R02485, EC 3.5.4.5). Catalysed by cytidine deaminase: JNE38_10850, JNE38_22565.
  dCTP => dUTP. dCTP + H2O <=> dUTP + Ammonia (R02325, EC 3.5.4.13). Catalysed by dCTP deaminase: dcd (JNE38_26140).
  Cytidine => CMP. GTP + Cytidine <=> GDP + CMP (R00517, EC 2.7.1.48). Catalysed by uridine kinase: udk.
  Cytidine => CMP. dATP + Cytidine <=> dADP + CMP (R01548). Catalysed by uridine kinase: udk.
  Cytidine => Uridine. Cytidine + H2O <=> Uridine + Ammonia (R01878, EC 3.5.4.5). Catalysed by cytidine deaminase: JNE38_10850, JNE38_22565.
  Cytidine => CMP. dGTP + Cytidine <=> dGDP + CMP (R02091). Catalysed by uridine kinase: udk.
  Cytidine => CMP. dCTP + Cytidine <=> dCDP + CMP (R02371). Catalysed by uridine kinase: udk.
  Cytidine => CMP. dUTP + Cytidine <=> dUDP + CMP (R02372). Catalysed by uridine kinase: udk.
  2',3'-Cyclic UMP => 3'-UMP. 2',3'-Cyclic UMP + H2O <=> 3'-UMP (R03538, EC 3.1.4.16). Catalysed by 2',3'-cyclic-nucleotide 2'-phosphodiesterase / 3'-nucleotidase: JNE38_09995, JNE38_29760; 2',3'-cyclic-nucleotide 2'-phosphodiesterase / 3'-nucleotidase / 5'-nucleotidase: JNE38_15025; 2',3'-cyclic-nucleotide 2'-phosphodiesterase: JNE38_17495.
  3'-UMP => Uridine. 3'-UMP + H2O <=> Uridine + Orthophosphate (R01877, EC 3.1.3.6). Catalysed by 2',3'-cyclic-nucleotide 2'-phosphodiesterase / 3'-nucleotidase: JNE38_09995, JNE38_29760; 5'/3'-nucleotidase: surE; 2',3'-cyclic-nucleotide 2'-phosphodiesterase / 3'-nucleotidase / 5'-nucleotidase: JNE38_15025.
  2',3'-Cyclic CMP => 3'-CMP. 2',3'-Cyclic CMP + H2O <=> 3'-CMP (R03929, EC 3.1.4.16). Catalysed by 2',3'-cyclic-nucleotide 2'-phosphodiesterase / 3'-nucleotidase: JNE38_09995, JNE38_29760; 2',3'-cyclic-nucleotide 2'-phosphodiesterase / 3'-nucleotidase / 5'-nucleotidase: JNE38_15025; 2',3'-cyclic-nucleotide 2'-phosphodiesterase: JNE38_17495.
  3'-CMP => Cytidine. 3'-CMP + H2O <=> Cytidine + Orthophosphate (R02370, EC 3.1.3.6). Catalysed by 2',3'-cyclic-nucleotide 2'-phosphodiesterase / 3'-nucleotidase: JNE38_09995, JNE38_29760; 5'/3'-nucleotidase: surE; 2',3'-cyclic-nucleotide 2'-phosphodiesterase / 3'-nucleotidase / 5'-nucleotidase: JNE38_15025.

Modules complete in this genome
  Pyrimidine degradation, uracil => beta-alanine, thymine => 3-aminoisobutanoate (M00046)
  Pyrimidine ribonucleotide biosynthesis, UMP => UDP/UTP,CDP/CTP (M00052)
  Deoxyribonucleotide biosynthesis, ADP/GDP/CDP/UDP => dATP/dGTP/dCTP/dUTP (M00053)
  Pyrimidine deoxyribonucleotide biosynthesis, UDP => dTTP (M00938)
